C5-Branched dibasic acid metabolism - Clavibacter phaseoli
KEGG pathway cpha00660
Organism: Clavibacter phaseoli (Prokaryotes > Bacteria > Actinomycetota > Clavibacter)
Derived from the reference map by orthology, which does not show that the pathway is active here.
Class: Metabolism > Carbohydrate metabolism

[Isoleucine biosynthesis, pyruvate => 2-oxobutanoate (module M00535, partly present)]
(1) Pyruvate => (R)-2-Methylmalate. Reaction R07399. No gene is listed for this step.
(2) (R)-2-Methylmalate <=> 2-Methylmaleate. (R)-2-Methylmalate <=> 2-Methylmaleate + H2O (R03896, EC 4.2.1.35). Catalysed by 3-isopropylmalate/(R)-2-methylmalate dehydratase large subunit: leuC (FGI33_06545); 3-isopropylmalate/(R)-2-methylmalate dehydratase small subunit: leuD (FGI33_06540).
(3) 2-Methylmaleate <=> D-erythro-3-Methylmalate. 2-Methylmaleate + H2O <=> D-erythro-3-Methylmalate (R03898, EC 4.2.1.35). Catalysed by 3-isopropylmalate/(R)-2-methylmalate dehydratase large subunit: leuC; 3-isopropylmalate/(R)-2-methylmalate dehydratase small subunit: leuD.
(4) D-erythro-3-Methylmalate <=> 2-Oxobutanoate. 2-Oxobutanoate + CO2 + NADH + H+ <=> D-erythro-3-Methylmalate + NAD+ (R00994, EC 1.1.1.85). Catalysed by 3-isopropylmalate dehydrogenase: FGI33_07765.

[Further reactions]
* Pyruvate => (S)-2-Acetolactate. (S)-2-Acetolactate + CO2 <=> 2 Pyruvate (R00226, EC 2.2.1.6). Catalysed by acetolactate synthase I/II/III large subunit: FGI33_07815; acetolactate synthase I/III small subunit: ilvN (FGI33_07810).
* Itaconate <=> Itaconyl-CoA. ATP + Itaconate + CoA <=> ADP + Orthophosphate + Itaconyl-CoA (R02404, EC 6.2.1.5). Catalysed by succinyl-CoA synthetase alpha subunit: sucD (FGI33_00545); succinyl-CoA synthetase beta subunit: sucC (FGI33_00540).
